Tryptophan biosynthesis

Organism: Eragrostis curvula
Source: Plant Reactome R-ECU-1119494; GO: L-tryptophan biosynthetic process (GO:0000162)

Inferred computationally, by protein orthology, from the curated rice pathway; names of forms and residue numbers follow that pathway's proteins.

Parent pathway: Amino acid biosynthesis

Steps in order:

(1) Anthranilate synthase
L-Gln + chorismate → L-Glu + PYR + anthranilate
Takes place in: chloroplast
Catalysed by: anthranilate synthase, anthranilate synthase activity (EC 4.1.3.27)
Where:
  L-Gln = L-glutamine zwitterion
  chorismate = chorismic acid
  L-Glu = L-glutamate(1-)
  PYR = pyruvate
  anthranilate = anthranilic acid
  anthranilate synthase = complex of anthranilate synthase alpha subunit, anthranilate synthase beta subunit
  anthranilate synthase alpha subunit = any of EJB05_07247, Homologues of Anthranilate synthase alpha-subunit (Os03g0826500)
  Homologues of Anthranilate synthase alpha-subunit (Os03g0826500) = any of EJB05_03294, EJB05_03748
  anthranilate synthase beta subunit = any of EJB05_37593, Homologues of anthranilate synthase beta-subunit 2 (Os03g0718000)
  Homologues of anthranilate synthase beta-subunit 2 (Os03g0718000) = any of EJB05_04858, EJB05_04847
Followed by: step 2

(2) Anthranilate phosphoribosyltransferase
PRPP + anthranilate → N-(5'-phosphoribosyl)-anthranilate + PPi
Takes place in: chloroplast
Catalysed by: anthranilate phosphoribosyltransferase, anthranilate phosphoribosyltransferase activity (EC 2.4.2.18)
Where:
  PRPP = 5-O-phosphono-alpha-D-ribofuranosyl diphosphate
  N-(5'-phosphoribosyl)-anthranilate = N-(5-phospho-beta-D-ribosyl)anthranilic acid
  anthranilate phosphoribosyltransferase = any of EJB05_25348, EJB05_08183
Followed by: step 3

(3) Phosphoribosylanthranilate isomerase
N-(5'-phosphoribosyl)-anthranilate → 1-(o-carboxyphenylamino)-1'-deoxyribulose-5'-phosphate
Takes place in: chloroplast
Catalysed by: EJB05_25202, phosphoribosylanthranilate isomerase activity (EC 5.3.1.24)
Where:
  1-(o-carboxyphenylamino)-1'-deoxyribulose-5'-phosphate = 1-(2-carboxyphenylamino)-1-deoxy-D-ribulose 5-phosphate
Followed by: step 4

(4) indole-3-glycerol-phosphate synthase
1-(o-carboxyphenylamino)-1'-deoxyribulose-5'-phosphate → CO2 + H2O + indole-3-glycerol-phosphate
Takes place in: chloroplast
Catalysed by: EJB05_44564, indole-3-glycerol-phosphate synthase activity (EC 4.1.1.48)
Where:
  indole-3-glycerol-phosphate = 1-C-(indol-3-yl)glycerol 3-phosphate
Followed by: step 5

(5) Indole-3-glycerol-phosphate lyase
indole-3-glycerol-phosphate → D-glyceraldehyde-3-phosphate + indole
Takes place in: chloroplast
Catalysed by: tryptophan synthase, indole-3-glycerol-phosphate lyase activity (EC 4.1.2.8)
Where:
  D-glyceraldehyde-3-phosphate = glyceraldehyde 3-phosphate
  indole = 1H-indole
  tryptophan synthase = complex of tryptophan synthase alpha-subunit (Os03g0797300), tryptophan synthase beta subunit
  tryptophan synthase alpha-subunit (Os03g0797300) = any of Homologues of Tryptophan synthase alpha-subunit (Os07g0182100), EJB05_04038
  Homologues of Tryptophan synthase alpha-subunit (Os07g0182100) = any of EJB05_15415, EJB05_15457
  tryptophan synthase beta subunit = any of Homologues of tryptophan synthase beta chain 1 (Os08g0135900), EJB05_41627
  Homologues of tryptophan synthase beta chain 1 (Os08g0135900) = any of EJB05_09934, EJB05_09924
Followed by: step 6

(6) Tryptophan synthase
L-Ser + indole → H2O + L-Trp
Takes place in: chloroplast
Catalysed by: tryptophan synthase, tryptophan synthase activity (EC 4.2.1.20)
Where:
  L-Ser = L-serine zwitterion
  L-Trp = L-tryptophan zwitterion

Participating genes (16): EJB05_03294, EJB05_03748, EJB05_04038, EJB05_04847, EJB05_04858, EJB05_07247, EJB05_08183, EJB05_09924, EJB05_09934, EJB05_15415, EJB05_15457, EJB05_25202, EJB05_25348, EJB05_37593, EJB05_41627, EJB05_44564